Tricarboxylic acid cycle in Alpinimonas psychrophila

Class: Carbohydrate metabolism. Proteins placed by automatic annotation (unreviewed entries).

Sub-pathway: succinyl-CoA from 2-oxoglutarate (dehydrogenase route)
Step 1 of 1: dihydrolipoyllysine-residue succinyltransferase (EC 2.3.1.61); oxoglutarate dehydrogenase (succinyl-transferring) (EC 1.2.4.2). Genes: FB555_001326 (A0A7W3JU32)
  N(6)-[(R)-dihydrolipoyl]-L-lysyl-[protein] + succinyl-CoA = N(6)-[(R)-S(8)-succinyldihydrolipoyl]-L-lysyl-[protein] + CoA [RHEA:15213]
  N(6)-[(R)-lipoyl]-L-lysyl-[protein] + 2-oxoglutarate + H(+) = N(6)-[(R)-S(8)-succinyldihydrolipoyl]-L-lysyl-[protein] + CO2 [RHEA:12188]

Sub-pathway: succinate from succinyl-CoA (ligase route)
Step 1 of 1: succinate--CoA ligase (ADP-forming) (EC 6.2.1.5); succinate--CoA ligase (GDP-forming) (EC 6.2.1.4). Genes: sucC (FB555_002090, A0A7W3JVE0), sucD (FB555_002091, A0A7W3JVF8)
  succinate + ATP + CoA = succinyl-CoA + ADP + phosphate [RHEA:17661]
  GTP + succinate + CoA = succinyl-CoA + GDP + phosphate [RHEA:22120]

Sub-pathway: fumarate from succinate (eukaryal route)
Step 1 of 1: succinate dehydrogenase (EC 1.3.5.1). Genes: FB555_001257 (A0A7W3JTU6)
  a quinone + succinate = fumarate + a quinol [RHEA:40523]

Sub-pathway: (S)-malate from fumarate
Step 1 of 1: fumarate hydratase (EC 4.2.1.2). Genes: fumC (FB555_000180, A0A7W3PMQ2)
  (S)-malate = fumarate + H2O [RHEA:12460]

Sub-pathway: oxaloacetate from (S)-malate (quinone route)
Step 1 of 1: malate dehydrogenase (quinone) (EC 1.1.5.4). Genes: mqo (FB555_001860, A0A7W3PPB6)
  (S)-malate + a quinone = a quinol + oxaloacetate [RHEA:46012]

Sub-pathway: isocitrate from oxaloacetate
Step 1 of 2: citrate synthase (unknown stereospecificity) (EC 2.3.3.16); citrate (Si)-synthase (EC 2.3.3.1). Genes: FB555_000345 (A0A7W3PMW5), FB555_000253 (A0A7W3PN84)
  oxaloacetate + acetyl-CoA + H2O = citrate + CoA + H(+) [RHEA:16845]
Step 2 of 2: aconitate hydratase (EC 4.2.1.3). Genes: FB555_000631 (A0A7W3JSU9)
  citrate = D-threo-isocitrate [RHEA:10336]
